One subsystem of EMBL GEMs Anaerosporomusa subterranea RU4, a genome-scale metabolic model of Anaerosporomusa subterranea RU4: 22 reactions and 27 genes.
The model file names no subsystems; reactions are grouped by the subsystem or pathway that their identifiers have in BiGG, VMH, KEGG or MetaCyc, so a group may be only a fragment of its pathway.

1. Alcohol dehydrogenase (ethanol, NADP), EC 1.1.1.1, 1.1.1.184, 1.1.1.2
   Ethanol + NADP+ <-> Acetaldehyde + H+ + NADPH  (cytosol)
   Genes: WP_066244636.1

2. Enolase, EC 4.2.1.11
   D-Glycerate 2-phosphate <-> H2O + Phosphoenolpyruvate  (cytosol)
   Genes: WP_066244311.1

3. Pyruvate kinase, EC 2.7.1.40
   ADP + H+ + Phosphoenolpyruvate -> ATP + Pyruvate  (cytosol)
   Genes: WP_066238496.1

4. L-lactate dehydrogenase, EC 1.1.1.27
   L-Lactate + NAD+ <-> H+ + NADH + Pyruvate  (cytosol)
   Genes: WP_066242158.1

5. Pyruvate-ferredoxin oxidoreductase, EC 1.2.7.1, 1.2.7.11
   CoA + Pyruvate + 2 Oxidized ferredoxin -> Acetyl-CoA + CO2 + H+ + 2 Reduced ferredoxin  (cytosol)

6. Glycine-cleavage complex, EC 1.8.1.4
   NAD+ + Dihydrolipolprotein -> H+ + NADH + Lipoylprotein  (cytosol)
   Genes: WP_066243778.1 or (WP_066243774.1 and WP_066243777.1 and WP_066243778.1 and WP_066244723.1)

7. Hexokinase (D-glucose:ATP), EC 2.7.1.2
   ATP + D-Glucose -> ADP + D-Glucose 6-phosphate + H+  (cytosol)
   Genes: WP_066240766.1

8. Glucose-6-phosphate isomerase, EC 5.3.1.9
   D-Glucose 6-phosphate <-> D-Fructose 6-phosphate  (cytosol)
   Genes: WP_066241935.1

9. Phosphofructokinase, EC 2.7.1.11
   ATP + D-Fructose 6-phosphate -> ADP + D-Fructose 1,6-bisphosphate + H+  (cytosol)
   Genes: WP_066237330.1 or WP_066240700.1

10. Fructose-bisphosphate aldolase, EC 4.1.2.13
   D-Fructose 1,6-bisphosphate <-> Dihydroxyacetone phosphate + Glyceraldehyde 3-phosphate  (cytosol)
   Genes: WP_066238279.1

11. Triose-phosphate isomerase, EC 5.3.1.1
   Dihydroxyacetone phosphate <-> Glyceraldehyde 3-phosphate  (cytosol)
   Genes: WP_066244317.1 or WP_066244322.1

12. Glyceraldehyde-3-phosphate dehydrogenase, EC 1.2.1.59
   Glyceraldehyde 3-phosphate + NAD+ + Phosphate <-> 3-Phospho-D-glyceroyl phosphate + H+ + NADH  (cytosol)
   Genes: WP_066236843.1 or WP_066244326.1

13. Glyceraldehyde-3-phosphate dehydrogenase (NAD(P)+) (phosphorylating), EC 1.2.1.59
   3-Phospho-D-glyceroyl phosphate + H+ + NADPH -> Glyceraldehyde 3-phosphate + NADP+ + Phosphate  (cytosol)
   Genes: WP_066236843.1

14. Phosphoglycerate kinase, EC 2.7.2.3
   3-Phospho-D-glycerate + ATP <-> 3-Phospho-D-glyceroyl phosphate + ADP  (cytosol)
   Genes: WP_066244322.1

15. Fructose-bisphosphatase, EC 3.1.3.11
   D-Fructose 1,6-bisphosphate + H2O -> D-Fructose 6-phosphate + Phosphate  (cytosol)
   Genes: WP_066237297.1 or WP_066243543.1

16. Phosphofructokinase (ppi-dependent, EC 2.7.1.90
   D-Fructose 6-phosphate + Diphosphate -> D-Fructose 1,6-bisphosphate + H+ + Phosphate  (cytosol)
   Genes: WP_066240670.1

17. Phosphoglycerate mutase, EC 5.4.2.12
   D-Glycerate 2-phosphate <-> 3-Phospho-D-glycerate  (cytosol)
   Genes: WP_066237626.1 or WP_066244314.1

18. 1,4-alpha-glucan branching enzyme (glycogen -> bglycogen), EC 2.4.1.18
   Glycogen -> Branching glycogen  (cytosol)
   Genes: WP_066241235.1

19. Glycogen debranching enzyme (bglycogen -> glycogen), EC 2.4.1.18
   Branching glycogen -> Glycogen  (cytosol)

20. Glycogen phosphorylase
   Glycogen + Phosphate -> D-Glucose 1-phosphate  (cytosol)
   Genes: WP_066241235.1 or WP_066241246.1

21. Glucose-1-phosphate adenylyltransferase, EC 2.7.7.27
   ATP + D-Glucose 1-phosphate + H+ -> ADPglucose + Diphosphate  (cytosol)
   Genes: WP_066241237.1 or WP_066241240.1

22. Glycogen synthase (ADPGlc), EC 2.4.1.21
   ADPglucose -> ADP + Glycogen + H+  (cytosol)
   Genes: WP_066241243.1

Subsystem: Glycolysis / Gluconeogenesis